Pathway: Tryptophan metabolism - Actomonas aquatica
KEGG pathway aaqw00380
Organism: Actomonas aquatica (Prokaryotes > Bacteria > Verrucomicrobiota > Actomonas)
The steps and any description are KEGG's general ones. This genome's genes are matched to them by orthology.
Only part of this genome's gene assignments is listed here.
Class: Metabolism > Amino acid metabolism

[Reactions]
L-Formylkynurenine => L-Kynurenine. L-Formylkynurenine + H2O <=> Formate + L-Kynurenine (R01959, EC 3.5.1.9). Catalysed by arylformamidase: K1X11_012870.
3-Hydroxy-L-kynurenine => 3-Hydroxyanthranilate. 3-Hydroxy-L-kynurenine + H2O <=> 3-Hydroxyanthranilate + L-Alanine (R02668, EC 3.7.1.3). Catalysed by kynureninase: kynU (K1X11_012865).
2-Amino-3-carboxymuconate semialdehyde => 2-Aminomuconate semialdehyde. 2-Amino-3-carboxymuconate semialdehyde <=> 2-Aminomuconate semialdehyde + CO2 (R04323, EC 4.1.1.45). Catalysed by aminocarboxymuconate-semialdehyde decarboxylase: K1X11_001610.
3-Hydroxyanthranilate => Cinnavalininate. 2 3-Hydroxyanthranilate + 4 Oxygen <=> Cinnavalininate + 2 Superoxide + 2 Hydrogen peroxide + 2 H+ (R02670, EC 1.11.1.21, 1.11.1.6). Catalysed by catalase: K1X11_010475; catalase-peroxidase: katG (K1X11_021505).
Indole-3-acetaldehyde => Indole-3-acetate. Indole-3-acetaldehyde + NAD+ + H2O <=> Indole-3-acetate + NADH + H+ (R02678, EC 1.2.1.3). Catalysed by aldehyde dehydrogenase (NAD+): K1X11_012650.
L-Formylkynurenine => Formylanthranilate. L-Formylkynurenine + H2O <=> Formylanthranilate + L-Alanine (R03936, EC 3.7.1.3). Catalysed by kynureninase: kynU.
Formylanthranilate => Anthranilate. Formylanthranilate + H2O <=> Formate + Anthranilate (R00988, EC 3.5.1.9). Catalysed by arylformamidase: K1X11_012870.
L-Kynurenine => Anthranilate. L-Kynurenine + H2O <=> Anthranilate + L-Alanine (R00987, EC 3.7.1.3). Catalysed by kynureninase: kynU.
2-Oxoadipate => Glutaryl-CoA. 2-Oxoadipate + CoA + NAD+ <=> Glutaryl-CoA + CO2 + NADH + H+ (R01933, EC 1.2.1.-). Catalysed by dihydrolipoyl dehydrogenase: lpdA (K1X11_004460), lpdA (K1X11_008665); 2-oxoglutarate dehydrogenase E2 component (dihydrolipoamide succinyltransferase): odhB (K1X11_008660).
5-Hydroxy-N-formylkynurenine => 5-Hydroxykynurenine. 5-Hydroxy-N-formylkynurenine + H2O <=> 5-Hydroxykynurenine + Formate (R04911, EC 3.5.1.9). Catalysed by arylformamidase: K1X11_012870.
5-Hydroxyindoleacetaldehyde => 5-Hydroxyindoleacetate. 5-Hydroxyindoleacetaldehyde + NAD+ + H2O <=> 5-Hydroxyindoleacetate + H+ + NADH (R04903, EC 1.2.1.3). Catalysed by aldehyde dehydrogenase (NAD+): K1X11_012650.
